Organism: Deinococcus geothermalis DSM 11300. Proteins placed by automatic annotation (unreviewed entries).

Other members. Genes: Dgeo_0776 (Q1J0A6)

Pathway: L-methionine biosynthesis via salvage pathway (amino-acid biosynthesis) in Deinococcus geothermalis DSM 11300.
